Organism: Channa argus. Proteins placed by automatic annotation (unreviewed entries).

Sub-pathway: D-fructose 6-phosphate from N-acetylneuraminate
Step 4 of 5: N-acetylglucosamine-6-phosphate deacetylase (EC 3.5.1.25). Genes: EXN66_Car015402 (A0A6G1QAY9)
  N-acetyl-D-glucosamine 6-phosphate + H2O = D-glucosamine 6-phosphate + acetate [RHEA:22936]

Not placed at a step:
Member: N-acylglucosamine 2-epimerase (EC 5.1.3.8). Genes: EXN66_Car012088 (A0A6G1Q1D0)
  an N-acyl-D-glucosamine = an N-acyl-D-mannosamine [RHEA:19033]

Pathway: N-acetylneuraminate degradation (amino-sugar metabolism) in Channa argus.
